L-lysine degradation via saccharopine pathway in Cryptococcus amylolentus CBS 6039

Class: Amino-acid degradation. Proteins placed by automatic annotation (unreviewed entries).

Other members. Genes: L202_07995 (A0A1E3HAW8), L202_03737 (A0A1E3HU20)
